Translation factors in Haliangium ochraceum DSM 14365

Genome GCF_000024805.1 (Myxococcota); 12 of 21 orthologous groups present.

- TufA, Translation elongation factor EF-Tu, a GTPase (COG0050): HOCH_RS19720 (WP_012829105.1, 397 aa)
- Pth, Peptidyl-tRNA hydrolase (COG0193; EC 3.1.1.29): HOCH_RS22245 (WP_012829594.1, 217 aa)
- PrfA, Protein chain release factor RF1 (COG0216): HOCH_RS32670 (WP_012831635.1, 363 aa)
- Efp, Translation elongation factor P (EF-P)/translation initiation factor 5A (eIF-5A) (COG0231): HOCH_RS20605 (WP_012829267.1, 187 aa)
- Tsf, Translation elongation factor EF-Ts (COG0264): HOCH_RS26385 (WP_012830391.1, 218 aa)
- InfC, Translation initiation factor IF-3 (COG0290): HOCH_RS33575 (WP_269821729.1, 214 aa)
- InfA, Translation initiation factor IF-1 (COG0361): HOCH_RS16090 (WP_012828388.1, 72 aa)
- FusA, Translation elongation factor EF-G, a GTPase (COG0480): HOCH_RS02760 (WP_012825813.1, 695 aa), HOCH_RS20285 (WP_012829207.1, 697 aa), HOCH_RS20760 (WP_045120766.1, 677 aa)
- InfB, Translation initiation factor IF-2, a GTPase (COG0532): HOCH_RS18935 (WP_045119146.1, 1064 aa), HOCH_RS30780 (WP_012831260.1, 876 aa)
- PrfB, Protein chain release factor PrfB (COG1186): HOCH_RS00775 (WP_199351024.1, 174 aa), HOCH_RS16125 (WP_012828395.1, 196 aa), HOCH_RS27615 (WP_269821725.1, 336 aa)
- SelB, Selenocysteine-specific translation elongation factor SelB (COG3276): HOCH_RS32845 (WP_012831671.1, 648 aa)
- PrfC, Peptide chain release factor RF-3 (COG4108): HOCH_RS10205 (WP_012827245.1, 528 aa)
Not found in this genome: SUI1 (COG0023), SUI2 (COG1093), GCD2 (COG1184), eRF1 (COG1503), GCD7 (COG1601), TIF6 (COG1976), EFB1 (COG2092), TEF1 (COG5256), GCD11 (COG5257)
